Citric Acid Cycle in Alkalitalea saponilacus SC BZ SP2
Subsystem of EMBL GEMs Alkalitalea saponilacus SC BZ SP2, a genome-scale metabolic model of Alkalitalea saponilacus SC BZ SP2. It holds 8 reactions and 12 genes.
The model file names no subsystems; reactions are grouped by the subsystem or pathway that their identifiers have in BiGG, VMH, KEGG or MetaCyc, so a group may be only a fragment of its pathway.

- Coenzyme A + S Succinyldihydrolipoamide → Succinyl-CoA + Dihydrolipoamide in the cytosol. Oxoglutarate dehydrogenase (dihydrolipoamide S-succinyltransferase) (EC 2.3.1.61), encoded by WP_079558393.1.
- ATP + Coenzyme A + Succinate ⇌ ADP + Phosphate + Succinyl-CoA in the cytosol. Succinyl-CoA synthetase (ADP-forming) (EC 6.2.1.5), encoded by WP_079556762.1 and WP_079557130.1.
- Fumarate + H2O ⇌ L-Malate in the cytosol. Fumarase (EC 4.2.1.2), encoded by WP_079555830.1 or WP_079559105.1.
- L-Malate + Nicotinamide adenine dinucleotide ⇌ H+ + Nicotinamide adenine dinucleotide - reduced + Oxaloacetate in the cytosol. Malate dehydrogenase (EC 1.1.1.37), encoded by WP_079558552.1 or WP_079559116.1.
- Acetyl-CoA + H2O + Oxaloacetate → Citrate + Coenzyme A + H+ in the cytosol. Citrate synthase (EC 2.3.3.3), encoded by WP_079556101.1.
- Citrate ⇌ Isocitrate in the cytosol. Aconitase (EC 4.2.1.3), encoded by WP_079557681.1.
- Isocitrate + Nicotinamide adenine dinucleotide phosphate ⇌ 2-Oxoglutarate + CO2 + Nicotinamide adenine dinucleotide phosphate - reduced in the cytosol. Isocitrate dehydrogenase (NADP) (EC 1.1.1.42), encoded by WP_079556835.1.
- 2-Oxoglutarate + H+ → CO2 + Succinic semialdehyde in the cytosol. 2 oxoglutarate decarboxylase (EC 4.1.1.71), encoded by WP_079556564.1 or WP_079558394.1.